Organism: Glycine soja
Source: PlantRegMap
Method: promoter motif matches that lie in conserved elements or pass the FunTFBS conservation filter

Targets with a functional binding site (FunTFBS) (92):
glysoja_006265, glysoja_039683, glysoja_014505, glysoja_045631, glysoja_014327, glysoja_027903, glysoja_007881, glysoja_019832, glysoja_005740, glysoja_011789, glysoja_046223, glysoja_047374, glysoja_005787, glysoja_014074, glysoja_022774, glysoja_048236, glysoja_010263, glysoja_019451, glysoja_005435, glysoja_031843, glysoja_033104, glysoja_004528, glysoja_014875, glysoja_036748, glysoja_004267,
glysoja_047275, glysoja_032944, glysoja_007824, glysoja_028511, glysoja_008960, glysoja_034591, glysoja_012235, glysoja_015691, glysoja_038082, glysoja_039138, glysoja_029960, glysoja_046900, glysoja_020652, glysoja_013753, glysoja_012356, glysoja_024256, glysoja_021127, glysoja_003106, glysoja_022283, glysoja_034707, glysoja_010783, glysoja_019433, glysoja_037957, glysoja_000766, glysoja_014522,
glysoja_010000, glysoja_027388, glysoja_010323, glysoja_041097, glysoja_033701, glysoja_010092, glysoja_044637, glysoja_027116, glysoja_001126, glysoja_015931, glysoja_009523, glysoja_024233, glysoja_015634, glysoja_002963, glysoja_047407, glysoja_033749, glysoja_032591, glysoja_019015, glysoja_015633, glysoja_023435, glysoja_024250, glysoja_029773, glysoja_020686, glysoja_024390, glysoja_016825,
glysoja_012686, glysoja_016291, glysoja_023691, glysoja_034629, glysoja_039963, glysoja_026955, glysoja_042261, glysoja_023105, glysoja_035880, glysoja_023491, glysoja_027986, glysoja_007517, glysoja_027653, glysoja_027668, glysoja_020195, glysoja_006321, glysoja_046222

Targets with a motif in a conserved element (251):
glysoja_027716, glysoja_007285, glysoja_025303, glysoja_027536, glysoja_022150, glysoja_015795, glysoja_010427, glysoja_029923, glysoja_020170, glysoja_017822, glysoja_029880, glysoja_011779, glysoja_020969, glysoja_000462, glysoja_046163, glysoja_048600, glysoja_046024, glysoja_007700, glysoja_011561, glysoja_013112, glysoja_047187, glysoja_045011, glysoja_026199, glysoja_016153, glysoja_036728,
glysoja_001185, glysoja_043776, glysoja_041501, glysoja_049950, glysoja_023356, glysoja_007276, glysoja_015940, glysoja_048640, glysoja_028133, glysoja_003032, glysoja_019647, glysoja_001362, glysoja_008369, glysoja_044399, glysoja_022225, glysoja_040636, glysoja_033249, glysoja_016623, glysoja_002341, glysoja_048849, glysoja_031535, glysoja_014500, glysoja_023531, glysoja_015788, glysoja_027768,
glysoja_019761, glysoja_049535, glysoja_033771, glysoja_021245, glysoja_013066, glysoja_005282, glysoja_000196, glysoja_008349, glysoja_020525, glysoja_007081, glysoja_028655, glysoja_033369, glysoja_041131, glysoja_039652, glysoja_012580, glysoja_049610, glysoja_033222, glysoja_033400, glysoja_019870, glysoja_005673, glysoja_011000, glysoja_018948, glysoja_049352, glysoja_028461, glysoja_009861,
glysoja_001152, glysoja_031992, glysoja_006754, glysoja_042337, glysoja_001672, glysoja_025435, glysoja_014293, glysoja_042872, glysoja_012994, glysoja_005742, glysoja_045670, glysoja_001101, glysoja_011762, glysoja_040675, glysoja_027502, glysoja_036200, glysoja_038119, glysoja_015377, glysoja_010120, glysoja_021420, glysoja_019923, glysoja_046482, glysoja_044484, glysoja_010791, glysoja_013964,
glysoja_014958, glysoja_029976, glysoja_023628, glysoja_030605, glysoja_027803, glysoja_038961, glysoja_007369, glysoja_041521, glysoja_006784, glysoja_016046, glysoja_046883, glysoja_047423, glysoja_009679, glysoja_041603, glysoja_005205, glysoja_016304, glysoja_047703, glysoja_042433, glysoja_019589, glysoja_036357, glysoja_008272, glysoja_026741, glysoja_032637, glysoja_022698, glysoja_013869,
glysoja_014073, glysoja_033365, glysoja_002256, glysoja_028763, glysoja_000100, glysoja_029242, glysoja_002380, glysoja_045632, glysoja_049732, glysoja_029282, glysoja_014320, glysoja_021026, glysoja_009399, glysoja_042694, glysoja_037795, glysoja_028202, glysoja_026690, glysoja_031943, glysoja_046960, glysoja_039473, glysoja_029707, glysoja_041190, glysoja_034057, glysoja_021619, glysoja_020328,
glysoja_001979, glysoja_020470, glysoja_004563, glysoja_014823, glysoja_012543, glysoja_021516, glysoja_025456, glysoja_030000, glysoja_048382, glysoja_029065, glysoja_042508, glysoja_017856, glysoja_018240, glysoja_035067, glysoja_027733, glysoja_017781, glysoja_038684, glysoja_018006, glysoja_039545, glysoja_005458, glysoja_025113, glysoja_027526, glysoja_016162, glysoja_006334, glysoja_033368,
glysoja_019498, glysoja_013588, glysoja_045100, glysoja_024282, glysoja_031112, glysoja_011808, glysoja_006920, glysoja_047259, glysoja_030154, glysoja_038618, glysoja_013841, glysoja_047829, glysoja_022326, glysoja_016612, glysoja_028005, glysoja_002950, glysoja_009430, glysoja_015434, glysoja_043281, glysoja_014998, glysoja_045212, glysoja_042370, glysoja_036678, glysoja_004715, glysoja_044120,
glysoja_018017, glysoja_030235, glysoja_020285, glysoja_006733, glysoja_029305, glysoja_003920, glysoja_029291, glysoja_017160, glysoja_036546, glysoja_033292, glysoja_025428, glysoja_034236, glysoja_029814, glysoja_026455, glysoja_033920, glysoja_008822, glysoja_023254, glysoja_003630, glysoja_042913, glysoja_003014, glysoja_011553, glysoja_021287, glysoja_033367, glysoja_001623, glysoja_035156,
glysoja_044569, glysoja_042434, glysoja_000728, glysoja_049806, glysoja_000820, glysoja_020733, glysoja_033422, glysoja_027666, glysoja_028159, glysoja_024943, glysoja_017158, glysoja_014925, glysoja_044282, glysoja_036958, glysoja_019588, glysoja_019723, glysoja_004410, glysoja_032706, glysoja_037296, glysoja_013721, glysoja_014349, glysoja_002991, glysoja_009407, glysoja_007616, glysoja_009658,
glysoja_008682

Regulon: glysoja_021387 targets
